Organism: Talaromyces marneffei ATCC 18224. Proteins placed by automatic annotation (unreviewed entries).

Member: ribonucleoside-diphosphate reductase (EC 1.17.4.1). Genes: PMAA_027890 (B6Q271)
  a 2'-deoxyribonucleoside 5'-diphosphate + [thioredoxin]-disulfide + H2O = a ribonucleoside 5'-diphosphate + [thioredoxin]-dithiol [RHEA:23252]

Pathway: DNA replication (genetic information processing) in Talaromyces marneffei ATCC 18224.
